A KEGG organism pathway
Organism: Durio zibethinus (durian) (Eukaryotes > Plants > Eudicots > Mallow family)
Derived from the reference map by orthology, which does not show that the pathway is active here.

Reaction sequence 1:
Step 1: L-Glutamate => L-Glutamyl-tRNA(Glu). tRNA(Glu) + L-Glutamate + ATP <=> L-Glutamyl-tRNA(Glu) + Diphosphate + AMP (R05578, EC 6.1.1.17). Catalysed by glutamyl-tRNA synthetase: ERS (111282722), 111308083, 111310436.
Step 2: L-Glutamyl-tRNA(Glu) => (S)-4-Amino-5-oxopentanoate. L-Glutamyl-tRNA(Glu) + NADPH + H+ <=> (S)-4-Amino-5-oxopentanoate + tRNA(Glu) + NADP+ (R04109, EC 1.2.1.70). Catalysed by glutamyl-tRNA reductase: 111282611, 111312492, 111315500.
Step 3: (S)-4-Amino-5-oxopentanoate => 5-Aminolevulinate. 5-Aminolevulinate <=> (S)-4-Amino-5-oxopentanoate (R02272, EC 5.4.3.8). Catalysed by glutamate-1-semialdehyde 2,1-aminomutase: 111285138, 111289376, 111314011.
Step 4: 5-Aminolevulinate => Porphobilinogen. 2 5-Aminolevulinate <=> Porphobilinogen + 2 H2O (R00036, EC 4.2.1.24). Catalysed by porphobilinogen synthase: 111298263, 111315646.
Step 5: Porphobilinogen => Hydroxymethylbilane. 4 Porphobilinogen + H2O <=> Hydroxymethylbilane + 4 Ammonia (R00084, EC 2.5.1.61). Catalysed by hydroxymethylbilane synthase: 111282267, 111309219.
Step 6: Hydroxymethylbilane => Uroporphyrinogen III. Hydroxymethylbilane <=> Uroporphyrinogen III + H2O (R03165, EC 4.2.1.75). Catalysed by uroporphyrinogen-III synthase: 111312639, 111315413.
Step 7: Uroporphyrinogen III => Coproporphyrinogen III. Uroporphyrinogen III <=> Coproporphyrinogen III + 4 CO2 (R03197, EC 4.1.1.37). Catalysed by uroporphyrinogen decarboxylase: HEME1 (111275910), 111293965, 111297881.
Step 8: Coproporphyrinogen III => Protoporphyrinogen IX. Coproporphyrinogen III + Oxygen <=> Protoporphyrinogen IX + 2 CO2 + 2 H2O (R03220, EC 1.3.3.3). Catalysed by coproporphyrinogen III oxidase: LIN2 (111305633).
Step 9: Protoporphyrinogen IX => Protoporphyrin. Protoporphyrinogen IX + 3 Oxygen <=> Protoporphyrin + 3 Hydrogen peroxide (R03222, EC 1.3.3.4). Catalysed by protoporphyrinogen/coproporphyrinogen III oxidase: 111304931, 111314019, HEMG2 (111316558).
Step 10: Protoporphyrin => Heme. Protoporphyrin + Fe2+ <=> Heme + 2 H+ (R00310, EC 4.98.1.1). Catalysed by protoporphyrin/coproporphyrin ferrochelatase: 111299279, 111299699.

Reaction sequence 2 (genes listed for only part of it):
Step 1: L-Glutamyl-tRNA(Glu) => (S)-4-Amino-5-oxopentanoate. Reaction R04109 (111282611, 111312492, 111315500), as in step 2 of reaction sequence 1.
Step 2: (S)-4-Amino-5-oxopentanoate => 5-Aminolevulinate. Reaction R02272 (111285138, 111289376, 111314011), as in step 3 of reaction sequence 1.
Step 3: 5-Aminolevulinate => Porphobilinogen. Reaction R00036 (111298263, 111315646), as in step 4 of reaction sequence 1.
Step 4: Porphobilinogen => Hydroxymethylbilane. Reaction R00084 (111282267, 111309219), as in step 5 of reaction sequence 1.
Step 5: Hydroxymethylbilane => Uroporphyrinogen III. Reaction R03165 (111312639, 111315413), as in step 6 of reaction sequence 1.
Step 6: Uroporphyrinogen III => Coproporphyrinogen III. Reaction R03197 (HEME1, 111293965, 111297881), as in step 7 of reaction sequence 1.
Step 7: Coproporphyrinogen III => Coproporphyrin III. Coproporphyrinogen III + 3 Oxygen <=> Coproporphyrin III + 3 Hydrogen peroxide (R04178, EC 1.3.3.15). Catalysed by protoporphyrinogen/coproporphyrinogen III oxidase: 111304931, 111314019, HEMG2.
Step 8: Coproporphyrin III => Fe-coproporphyrin III. Fe-coproporphyrin III + 2 H+ <=> Coproporphyrin III + Fe2+ (R11329, EC 4.99.1.9). Catalysed by protoporphyrin/coproporphyrin ferrochelatase: 111299279, 111299699.
Step 9: Fe-coproporphyrin III => Heme. Reaction R11522. No gene is listed for this step.

Reaction sequence 3 (genes listed for only part of it):
Step 1: L-Glutamyl-tRNA(Glu) => (S)-4-Amino-5-oxopentanoate. Reaction R04109 (111282611, 111312492, 111315500), as in step 2 of reaction sequence 1.
Step 2: (S)-4-Amino-5-oxopentanoate => 5-Aminolevulinate. Reaction R02272 (111285138, 111289376, 111314011), as in step 3 of reaction sequence 1.
Step 3: 5-Aminolevulinate => Porphobilinogen. Reaction R00036 (111298263, 111315646), as in step 4 of reaction sequence 1.
Step 4: Porphobilinogen => Hydroxymethylbilane. Reaction R00084 (111282267, 111309219), as in step 5 of reaction sequence 1.
Step 5: Hydroxymethylbilane => Uroporphyrinogen III. Reaction R03165 (111312639, 111315413), as in step 6 of reaction sequence 1.
Step 6: Uroporphyrinogen III => Precorrin 2. 2 S-Adenosyl-L-methionine + Uroporphyrinogen III <=> 2 S-Adenosyl-L-homocysteine + Precorrin 2 (R03194, EC 2.1.1.107). Catalysed by uroporphyrin-III C-methyltransferase: 111305850, 111309975.
Step 7: Precorrin 2 => Sirohydrochlorin. Reaction R03947. No gene is listed for this step.
Step 8: Sirohydrochlorin => Siroheme. Siroheme + 2 H+ <=> Fe2+ + Sirohydrochlorin (R02864, EC 4.99.1.4). Catalysed by sirohydrochlorin ferrochelatase: 111291718, 111299572.

Further reactions:
Uroporphyrinogen I => Coproporphyrinogen I. Uroporphyrinogen I <=> Coproporphyrinogen I + 4 CO2 (R04972, EC 4.1.1.37). Catalysed by uroporphyrinogen decarboxylase: HEME1, 111293965, 111297881.
Protoporphyrin => Magnesium protoporphyrin. ATP + Protoporphyrin + Magnesium cation + H2O <=> ADP + Orthophosphate + Magnesium protoporphyrin + 2 H+ (R03877, EC 6.6.1.1). Catalysed by magnesium chelatase subunit H: 111293592, 111311505; magnesium chelatase subunit D: ALB1 (111303938); magnesium chelatase subunit I: 111280702.
Magnesium protoporphyrin => Magnesium protoporphyrin monomethyl ester. S-Adenosyl-L-methionine + Magnesium protoporphyrin <=> S-Adenosyl-L-homocysteine + Magnesium protoporphyrin monomethyl ester (R04237, EC 2.1.1.11). Catalysed by magnesium-protoporphyrin O-methyltransferase: CHLM (111289490).
Magnesium protoporphyrin monomethyl ester => 13(1)-Hydroxy-magnesium-protoporphyrin IX 13-monomethyl ester. Magnesium protoporphyrin monomethyl ester + NADPH + H+ + Oxygen <=> 13(1)-Hydroxy-magnesium-protoporphyrin IX 13-monomethyl ester + NADP+ + H2O (R06265, EC 1.14.13.81). Catalysed by magnesium-protoporphyrin IX monomethyl ester (oxidative) cyclase: 111294139, 111311164.
13(1)-Hydroxy-magnesium-protoporphyrin IX 13-monomethyl ester => 13(1)-Oxo-magnesium-protoporphyrin IX 13-monomethyl ester. 13(1)-Hydroxy-magnesium-protoporphyrin IX 13-monomethyl ester + NADPH + H+ + Oxygen <=> 13(1)-Oxo-magnesium-protoporphyrin IX 13-monomethyl ester + NADP+ + 2 H2O (R06266, EC 1.14.13.81). Catalysed by magnesium-protoporphyrin IX monomethyl ester (oxidative) cyclase: 111294139, 111311164.
13(1)-Oxo-magnesium-protoporphyrin IX 13-monomethyl ester => Divinylprotochlorophyllide. 13(1)-Oxo-magnesium-protoporphyrin IX 13-monomethyl ester + NADPH + H+ + Oxygen <=> Divinylprotochlorophyllide + NADP+ + 2 H2O (R06267, EC 1.14.13.81). Catalysed by magnesium-protoporphyrin IX monomethyl ester (oxidative) cyclase: 111294139, 111311164.
Protochlorophyllide => Chlorophyllide. Chlorophyllide + NADP+ <=> Protochlorophyllide + NADPH + H+ (R03845, EC 1.3.1.33). Catalysed by protochlorophyllide reductase: 111276505, 111287646.
Chlorophyllide => Chlorophyll a. Chlorophyllide + Phytyl diphosphate <=> Chlorophyll a + Diphosphate (R06284, EC 2.5.1.62). Catalysed by chlorophyll/bacteriochlorophyll a synthase: 111295383, G4 (111312068).
Chlorophyll a => Chlorophyllide. Chlorophyll a + H2O <=> Chlorophyllide + Phytol (R05618, EC 3.1.1.14). Catalysed by chlorophyllase: 111291557, 111298521, 111306098, 111313428.
Chlorophyllide => 7(1)-Hydroxychlorophyllide a. Chlorophyllide + Oxygen + NADPH + H+ <=> 7(1)-Hydroxychlorophyllide a + H2O + NADP+ (R08203, EC 1.14.13.122). Catalysed by chlorophyllide a oxygenase: 111312296, 111315638.
7(1)-Hydroxychlorophyllide a => Chlorophyllide b. 7(1)-Hydroxychlorophyllide a + Oxygen + NADPH + H+ <=> Chlorophyllide b + 2 H2O + NADP+ (R08204, EC 1.14.13.122). Catalysed by chlorophyllide a oxygenase: 111312296, 111315638.
Chlorophyllide b => 7(1)-Hydroxychlorophyllide a. 7(1)-Hydroxychlorophyllide a + NAD+ <=> Chlorophyllide b + NADH + H+ (R08914, EC 1.1.1.294). Catalysed by chlorophyll(ide) b reductase: 111285578, 111303209, NOL (111310430).
Chlorophyllide => Pheophorbide a. Chlorophyllide + 2 H+ <=> Pheophorbide a + Magnesium cation (R09033, EC 4.99.1.10). Catalysed by magnesium dechelatase: 111277574, 111290791, 111305955, 111311217.
Pheophorbide a => Red chlorophyll catabolite. Pheophorbide a + 2 Reduced ferredoxin + 2 H+ + Oxygen <=> Red chlorophyll catabolite + 2 Oxidized ferredoxin (R08921, EC 1.14.15.17). Catalysed by pheophorbide a oxygenase: 111303747.
Red chlorophyll catabolite => Primary fluorescent chlorophyll catabolite. Primary fluorescent chlorophyll catabolite + 2 Oxidized ferredoxin <=> Red chlorophyll catabolite + 2 Reduced ferredoxin + 2 H+ (R09032, EC 1.3.7.12). Catalysed by red chlorophyll catabolite reductase: 111292562, 111299984.
Bacteriochlorophyllide b => Geranylgeranyl bacteriochlorophyllide b. Bacteriochlorophyllide b + Geranylgeranyl diphosphate <=> Geranylgeranyl bacteriochlorophyllide b + Diphosphate (R11517, EC 2.5.1.133). Catalysed by chlorophyll/bacteriochlorophyll a synthase: 111295383, G4.
Geranylgeranyl bacteriochlorophyllide b => Bacteriochlorophyll b. Geranylgeranyl bacteriochlorophyllide b + 3 NADPH + 3 H+ <=> Bacteriochlorophyll b + 3 NADP+ (R11518, EC 1.3.1.111). Catalysed by geranylgeranyl diphosphate/geranylgeranyl-bacteriochlorophyllide a reductase: 111286751, 111290004, 111317484.
Bacteriochlorophyllide a => Geranylgeranyl bacteriochlorophyllide a. Geranylgeranyl diphosphate + Bacteriochlorophyllide a <=> Geranylgeranyl bacteriochlorophyllide a + Diphosphate (R11514, EC 2.5.1.133). Catalysed by chlorophyll/bacteriochlorophyll a synthase: 111295383, G4.
Geranylgeranyl bacteriochlorophyllide a => Bacteriochlorophyll a. Bacteriochlorophyll a + 3 NADP+ <=> Geranylgeranyl bacteriochlorophyllide a + 3 NADPH + 3 H+ (R11226, EC 1.3.1.111). Catalysed by geranylgeranyl diphosphate/geranylgeranyl-bacteriochlorophyllide a reductase: 111286751, 111290004, 111317484.
Chlorophyllide b => 7(1)-Hydroxychlorophyllide a. 7(1)-Hydroxychlorophyllide a + NADP+ <=> Chlorophyllide b + NADPH + H+ (R08915, EC 1.1.1.294). Catalysed by chlorophyll(ide) b reductase: 111285578, 111303209, NOL.
Chlorophyllide b => Chlorophyll b. Chlorophyllide b + Phytyl diphosphate <=> Chlorophyll b + Diphosphate (R09067, EC 2.5.1.62). Catalysed by chlorophyll/bacteriochlorophyll a synthase: 111295383, G4.
Chlorophyll b => Chlorophyllide b. Chlorophyll b + H2O <=> Chlorophyllide b + Phytol (R09068, EC 3.1.1.14). Catalysed by chlorophyllase: 111291557, 111298521, 111306098, 111313428.
Chlorophyll b => 7(1)-Hydroxychlorophyll a. 7(1)-Hydroxychlorophyll a + NAD+ <=> Chlorophyll b + NADH + H+ (R09069, EC 1.1.1.294). Catalysed by chlorophyll(ide) b reductase: 111285578, 111303209, NOL.
7(1)-Hydroxychlorophyll a => Chlorophyll a. 7(1)-Hydroxychlorophyll a + 2 Reduced ferredoxin + 2 H+ <=> Chlorophyll a + 2 Oxidized ferredoxin + H2O (R09071, EC 1.17.7.2). Catalysed by 7-hydroxymethyl chlorophyll a reductase: HCAR (111307904).
Chlorophyll a => Pheophytin a. Chlorophyll a + 2 H+ <=> Pheophytin a + Magnesium cation (R08584, EC 4.99.1.10). Catalysed by magnesium dechelatase: 111277574, 111290791, 111305955, 111311217.
Chlorophyll b => 7(1)-Hydroxychlorophyll a. 7(1)-Hydroxychlorophyll a + NADP+ <=> Chlorophyll b + NADPH + H+ (R09070, EC 1.1.1.294). Catalysed by chlorophyll(ide) b reductase: 111285578, 111303209, NOL.
Divinylprotochlorophyllide => Divinyl chlorophyllide a. Divinyl chlorophyllide a + NADP+ <=> Divinylprotochlorophyllide + NADPH + H+ (R06286, EC 1.3.1.33). Catalysed by protochlorophyllide reductase: 111276505, 111287646.
Divinyl chlorophyllide a => Chlorophyllide. Divinyl chlorophyllide a + NADPH + H+ <=> Chlorophyllide + NADP+ (R06272, EC 1.3.1.75). Catalysed by divinyl chlorophyllide a 8-vinyl-reductase: 111298566.
Divinylprotochlorophyllide => Protochlorophyllide. Divinylprotochlorophyllide + NADPH + H+ <=> Protochlorophyllide + NADP+ (R06896, EC 1.3.1.75). Catalysed by divinyl chlorophyllide a 8-vinyl-reductase: 111298566.
Fe2+ => Fe3+. Oxygen + 4 Fe2+ + 4 H+ <=> 4 Fe3+ + 2 H2O (R00078, EC 1.16.3.1). Catalysed by ferritin heavy chain: 111295181, 111295692, 111296028, 111303497, 111309725, FER1 (111312087); frataxin: 111283144.
Biliverdin => (3Z)-Phytochromobilin. (3Z)-Phytochromobilin + 2 Oxidized ferredoxin <=> Biliverdin + 2 Reduced ferredoxin (R03678, EC 1.3.7.4). Catalysed by phytochromobilin:ferredoxin oxidoreductase: 111302716, HY2 (111303932).
Heme => Heme O. Heme + H2O + trans,trans-Farnesyl diphosphate <=> Heme O + Diphosphate (R07411, EC 2.5.1.141). Catalysed by heme o synthase: 111279991, 111307909.
Heme O => Heme A. Heme O + H2O + 2 Acceptor <=> Heme A + 2 Reduced acceptor (R07412, EC 1.17.99.9). Catalysed by heme a synthase: 111276405, COX15 (111286989).
Heme => Biliverdin + Fe2+. Heme + 6 Reduced ferredoxin + 3 Oxygen + 6 H+ <=> Biliverdin + Fe2+ + CO + 6 Oxidized ferredoxin + 3 H2O (R11579, EC 1.14.15.20). Catalysed by heme oxygenase (biliverdin-producing, ferredoxin): 111286086, 111303267.

The pathway described above: Porphyrin metabolism - Durio zibethinus (durian)
KEGG pathway dzi00860
Class: Metabolism > Metabolism of cofactors and vitamins

Porphyrins are a group of chemical compounds with the backbone ring structure consisting of four linked pyrrole units. Metal complexes of porphyrins, as well as those of corrinoids with the one-carbon shorter ring structure, play important biological roles. They include iron-containing heme, magnesium-containing chlorophyll, nickel-containing coenzyme F430 and cobalt-containing cobamide (such as vitamin B12 coenzyme) as shown in this map.

Modules complete in this genome:
Heme biosynthesis, plants and bacteria, glutamate => heme (M00121)
